Propanoate degradation in Asticcacaulis taihuensis

Class: Organic acid metabolism. Proteins placed by automatic annotation (unreviewed entries).

Member: aconitate hydratase (EC 4.2.1.3); 2-methylcitrate dehydratase (EC 4.2.1.79). Genes: SAMN02927928_1069 (A0A1G4QB90)
  citrate = D-threo-isocitrate [RHEA:10336]
  (2S,3S)-2-methylcitrate = 2-methyl-cis-aconitate + H2O [RHEA:17725]
Member: methylisocitrate lyase (EC 4.1.3.30). Genes: prpB (SAMN02927928_1067, A0A1G4QB68)
  (2S,3R)-3-hydroxybutane-1,2,3-tricarboxylate = pyruvate + succinate [RHEA:16809]
